# A6HCI8
Organism: Rattus norvegicus (translated from human by orthology)
Identifier: A6HCI8

Regulation collected from pathway and interaction resources:
A0A0G2JSI8 regulates transcription of A6HCI8 [HTRIdb; PMID 20610535]
Binding partners, no direction known: A6I047 [DIP, HINT, Lit-BM-17; PMID 19966799, 16949367, 35271311, 38538798, 16964240]